L-serine biosynthesis in Heliomicrobium undosum

Class: Amino-acid biosynthesis. Proteins placed by automatic annotation (unreviewed entries).

Sub-pathway: L-serine from 3-phospho-D-glycerate
Step 1 of 3: phosphoglycerate dehydrogenase (EC 1.1.1.95); 2-oxoglutarate reductase (EC 1.1.1.399). Genes: GTO91_05400 (A0A845L0N9)
  (2R)-3-phosphoglycerate + NAD(+) = 3-phosphooxypyruvate + NADH + H(+) [RHEA:12641]
  (R)-2-hydroxyglutarate + NAD(+) = 2-oxoglutarate + NADH + H(+) [RHEA:49612]
Step 2 of 3: phosphoserine transaminase (EC 2.6.1.52). Genes: serC (GTO91_04350, A0A845L307)
  O-phospho-L-serine + 2-oxoglutarate = 3-phosphooxypyruvate + L-glutamate [RHEA:14329]
  4-(phosphooxy)-L-threonine + 2-oxoglutarate = (R)-3-hydroxy-2-oxo-4-phosphooxybutanoate + L-glutamate [RHEA:16573]
